Organism: Phyllostachys edulis
Source: MosobambooCyc enzyme list, placed on PMN pathways by enzyme name (computationally predicted pathway/genome database)

Reactions in order:
1. an acyl-[acyl-carrier protein] + H2O => a fatty acid + a soluble [acyl-carrier protein] + H+ (EC 3.1.2.14)
   enzyme: acyl-[acp] thioesterase, encoded by PH02Gene05913, PH02Gene43349, PH02Gene19600, PH02Gene30767, PH02Gene20323, PH02Gene20207, PH02Gene18001, PH02Gene24256, PH02Gene20822, PH02Gene20823

Genes (10): PH02Gene05913, PH02Gene43349, PH02Gene19600, PH02Gene30767, PH02Gene20323, PH02Gene20207, PH02Gene18001, PH02Gene24256, PH02Gene20822, PH02Gene20823

This is the pathway acyl-[acyl-carrier protein] thioesterase pathway

Identifier: PWY-5142
Synonyms: acyl-ACP thioesterase pathway; acyl-[acp] thioesterase pathway
Pathway class: Fatty Acid and Lipid Biosynthesis
Linked pathways: a fatty acid -> long-chain fatty acid activation
Evidence in the reference record: computational

Summary (from the reference record of this pathway):
Acyl-ACP thioesterase releases free fatty acids from Acyl-ACPs, synthesized from de novo fatty acid biosynthesis (see fatty acid elongation -- saturated). The reaction terminates fatty acid biosynthesis. In plants, fatty acid biosynthesis occurs in the plastid and thus requires plastid-localized acyl-ACP thioesterases. The main products of acyl-ACP thioesterase are oleate (C18:0) and to a lesser extent palmitate (C16:0) in the vegetative tissues of all plants. The released free fatty acids are re-esterified to coenzyme A in the plastid envelope and exported out of plastid. There are two isoforms of acyl-ACP thioesterase, FatA and FatB. Substrate specificity of these isoforms determines the chain length and level of saturated fatty acids in plants. The highest activity of FatA is with C18:1-ACP. FatA has very low activities towards other acyl-ACPs when compared with C18:1-ACP. FatB has highest activity with C16:0-ACP. It also has significant high activity with C18:1-ACP, followed by C18:0-ACP and C16:1-ACP. Kinetics studies of FatA and FatB indicate that their substrate specificities with different acyl-ACPs came from the Kcat values, rather than from Km. Km values of the two isoforms with different substrates are similar, in the micromolar order. Domain swapping of FatA and FatB indicates the N-terminus of the isoforms determines their substrate specificities[PMID 12061798]. For those plants which predominantly accumulate medium-chain length saturated fatty acids in seeds, they evolved with specialized FatB and/or FatA thioesterases[PMID 11337402]. For example, laurate (12:0) is the predominant seed oil in coconut. Correspondingly, the medium-chain specific acyl-ACP thioesterase activity was detected in coconut seeds.
